Biosynthesis of various plant secondary metabolites - Listeria grayi
KEGG pathway lgz00999
Organism: Listeria grayi (Prokaryotes > Bacteria > Bacilli > Listeria)
Projected from a reference pathway through KEGG orthologs, so not all of it need apply to this organism.
Class: Metabolism > Biosynthesis of other secondary metabolites

Reactions:
  L-Methionine => S-Adenosyl-L-methionine. Orthophosphate + Diphosphate + S-Adenosyl-L-methionine <=> ATP + L-Methionine + H2O (R00177, EC 2.5.1.6). Catalysed by S-adenosylmethionine synthetase: metK (NCTC10812_01213).
  cis-beta-D-Glucosyl-2-hydroxycinnamate => cis-2-Hydroxycinnamate. cis-beta-D-Glucosyl-2-hydroxycinnamate + H2O <=> cis-2-Hydroxycinnamate + D-Glucose (R04998, EC 3.2.1.21). Catalysed by beta-glucosidase: bglX_2 (NCTC10812_01113), bglX_1 (NCTC10812_00588); beta-glucosidase: gmuD_1 (NCTC10812_00547).
  3-Dehydroshikimate => 3,5-Dehydroshikimate. 3-Dehydroshikimate + NADP+ <=> 3,5-Dehydroshikimate + NADPH + H+ (R12885, EC 1.1.1.25). Catalysed by shikimate dehydrogenase: aroE (NCTC10812_01442).
